Alanine, aspartate and glutamate metabolism - Annamia dubia NIES-4383
KEGG pathway adq00250
Organism: Annamia dubia NIES-4383
Derived from the reference map by orthology, which does not show that the pathway is active here.
Only part of this genome's gene assignments is listed here.
Class: Metabolism > Amino acid metabolism

Reactions:
- (S)-1-Pyrroline-5-carboxylate <=> L-Glutamate. (S)-1-Pyrroline-5-carboxylate + NAD+ + 2 H2O <=> L-Glutamate + NADH + H+ (R00707, EC 1.2.1.88). Catalysed by RHH-type transcriptional regulator, proline utilization regulon repressor / proline dehydrogenase / delta 1-pyrroline-5-carboxylate dehydrogenase: putA (Anndu_16900).
- (S)-1-Pyrroline-5-carboxylate <=> L-Glutamate. (S)-1-Pyrroline-5-carboxylate + NADP+ + 2 H2O <=> L-Glutamate + NADPH + H+ (R00708, EC 1.2.1.88). Catalysed by RHH-type transcriptional regulator, proline utilization regulon repressor / proline dehydrogenase / delta 1-pyrroline-5-carboxylate dehydrogenase: putA.
- L-Aspartate => Fumarate. L-Aspartate <=> Fumarate + Ammonia (R00490, EC 4.3.1.1). Catalysed by aspartate ammonia-lyase: aspA (Anndu_32360).
- L-Aspartate <=> D-Aspartate (R00491, EC 5.1.1.13). Catalysed by aspartate racemase: mcyF (Anndu_20610).
- L-Aspartate => N6-(1,2-Dicarboxyethyl)-AMP. GTP + IMP + L-Aspartate <=> GDP + Orthophosphate + N6-(1,2-Dicarboxyethyl)-AMP (R01135, EC 6.3.4.4). Catalysed by adenylosuccinate synthase: purA (Anndu_17640).
- L-Aspartate => N-(L-Arginino)succinate. ATP + L-Citrulline + L-Aspartate <=> AMP + Diphosphate + N-(L-Arginino)succinate (R01954, EC 6.3.4.5). Catalysed by argininosuccinate synthase: argG (Anndu_25980).
